Propanoate metabolism in Baumannia cicadellinicola str. Hc (Homalodisca coagulata)
Subsystem of KBase model GCF_000013185.1, a genome-scale metabolic model of Baumannia cicadellinicola str. Hc (Homalodisca coagulata). It holds 4 reactions and 2 genes.
The model file names no subsystems; reactions are grouped by the subsystem or pathway that their identifiers have in BiGG, VMH, KEGG or MetaCyc, so a group may be only a fragment of its pathway.

1. ATP:propanoate phosphotransferase, EC 2.7.2.1, 2.7.2.15
   ATP + Propionate ⇌ ADP + Propionyl phosphate  (cytosol)
   Genes: BCI_RS01890
   KEGG R01353

2. propanoyl-CoA:phosphate propanoyltransferase, EC 2.3.1.-, 2.3.1.222, 2.3.1.8
   Phosphate + Propionyl-CoA ⇌ CoA + Propionyl phosphate  (cytosol)
   Genes: BCI_RS01895
   KEGG R00921

3. propanoyl-CoA:formate C-propanoyltransferase, EC 2.3.1.-, 2.3.1.54
   CoA + 2-Oxobutyrate → Formate + Propionyl-CoA  (cytosol)
   KEGG R06987

4. Propane-1,2-diol hydro-lyase, EC 4.2.1.28
   1,2-Propanediol → H2O + Propanal  (cytosol)
   KEGG R02376